# Cell cycle organisation > mitosis and meiosis > meiotic recombination > meiotic double strand break initiation > accessory protein (PRD1/MEI1)

Organism: Sorghum bicolor
Source: MapMan bin assignment (PLAZA 5.0)

Genes assigned to this bin (1):
- LOC8083185 (protein PRD1)

Identifier: 13.3.5.2.2
Parent bin: Cell cycle organisation > mitosis and meiosis > meiotic recombination > meiotic double strand break initiation
